KBase model GCF_000350305.1: Reactions with no subsystem
Organism: Thermoplasmatales archaeon BRNA1
137 reactions and 49 genes.

1. FACOAL160(ISO) (rxn05250_c0), EC 6.2.1.3
   ATP + CoA + fa6 => PPi + AMP + fa6coa  (cytosol)
   Genes: TALC_RS01695

2. citrate hydroxymutase (rxn00973_c0), EC 4.2.1.3
   Citrate <=> Isocitrate  (cytosol)
   Genes: TALC_RS02830
   KEGG R01324

3. DNA replication (rxn13783_c0)
   => DNA replication  (cytosol)
   Genes: TALC_RS03245 and TALC_RS01115 and TALC_RS07435 and TALC_RS07440 and TALC_RS05360

4. GramNegativeBiomass auto biomass (bio1_biomass)
   35.5403 H2O + 40.1102 ATP + 0.00309647 NAD + 0.00309647 NADP + 0.00309647 CoA + 0.00309647 FAD + 0.00309647 Pyridoxal phosphate + 0.00309647 S-Adenosyl-L-methionine + 0.219088 L-Glutamate + 0.00309647 Heme + 0.00309647 Mn2+ + 0.50987 Glycine + 0.00309647 Zn2+ + 0.427934 L-Alanine + 0.135407 GTP + 0.285438 L-Lysine + 0.200831 L-Aspartate + 0.00309647 GSH + 0.00309647 Sulfate + 0.246697 L-Arginine + 0.0841036 CTP + 0.219088 L-Glutamine + 0.179456 L-Serine + 0.00309647 TPP + 0.00309647 Cu2+ + 0.127801 L-Methionine + 0.0908319 UTP + 0.00309647 Ca2+ + 0.0472019 L-Tryptophan + 0.154519 L-Phenylalanine + 0.120677 L-Tyrosine + 0.0761465 L-Cysteine + 0.00309647 Tetrahydrofolate + 0.00309647 Cl- + 0.375389 L-Leucine + 0.0133601 dATP + 0.00309647 Putrescine + 0.0792636 L-Histidine + 0.184355 L-Proline + 0.200831 L-Asparagine + 0.00309647 Co2+ + 0.352233 L-Valine + 0.211073 L-Threonine + 0.00309647 Calomide + 0.00309647 10-Formyltetrahydrofolate + 0.00309647 K+ + 0.00309647 Riboflavin + 0.0186785 dGTP + 0.00309647 Mg + 0.00309647 Spermidine + 0.241799 L-Isoleucine + 0.00309647 5-Methyltetrahydrofolate + 0.0186785 dCTP + 0.0133601 TTP + 0.00309647 Siroheme + 0.0250106 Bactoprenyl diphosphate + 0.00309647 Fe2+ + 0.00309647 fe3 + 0.00309647 ACP + 0.00309647 2-Demethylmenaquinone 8 + 0.0250106 core oligosaccharide lipid A + 0.00309647 Menaquinone 8 + 0.010648 phosphatidylethanolamine dioctadecanoyl + 0.010648 Phosphatidylglycerol dioctadecanoyl + 0.00309647 Ubiquinone-8 + 0.0250106 Peptidoglycan polymer (n subunits) + 0.010648 Diisoheptadecanoylphosphatidylethanolamine + 0.010648 Dianteisoheptadecanoylphosphatidylethanolamine + 0.010648 Diisoheptadecanoylphosphatidylglycerol + 0.010648 Dianteisoheptadecanoylphosphatidylglycerol + 0.010648 Stearoylcardiolipin (B. subtilis) + 0.010648 Isoheptadecanoylcardiolipin (B. subtilis) + 0.010648 Anteisoheptadecanoylcardiolipin (B. subtilis) + Protein biosynthesis + DNA replication + RNA transcription => 40 ADP + 39.9969 Phosphate + 0.484595 PPi + 40 H+ + 0.00309647 Dimethylbenzimidazole + 0.00309647 Cobinamide + Biomass + 0.00309647 apo-ACP + 0.0250106 Peptidoglycan polymer (n-1 subunits)  (cytosol)

5. Peptidoglycan subunit synthesis (rxn10199_c0)
   Undecaprenyl-diphospho-N-acetylmuramoyl--N-acetylglucosamine-L-ala-D-glu-meso-2-6-diaminopimeloyl-D-ala-D-ala + Peptidoglycan polymer (n-1 subunits) => Bactoprenyl diphosphate + Peptidoglycan polymer (n subunits)  (cytosol)

6. aminopeptidase (rxn12637_c0), EC 3.4.13.18
   H2O + gly-asp-L <=> Glycine + L-Aspartate  (cytosol)
   Genes: TALC_RS02050 or TALC_RS06795

7. Gly-Phe aminopeptidase (rxn12846_c0), EC 3.4.11.2
   H2O + Gly-Phe <=> Glycine + L-Phenylalanine  (cytosol)
   Genes: TALC_RS02050 or TALC_RS06795

8. aminopeptidase (rxn12641_c0), EC 3.4.13.18
   H2O + L-alanylglycine <=> Glycine + L-Alanine  (cytosol)
   Genes: TALC_RS02050 or TALC_RS06795

9. Gly-Try aminopeptidase (rxn12847_c0), EC 3.4.11.2
   H2O + Gly-Tyr <=> Glycine + L-Tyrosine  (cytosol)
   Genes: TALC_RS02050 or TALC_RS06795

10. aminopeptidase (rxn12646_c0), EC 3.4.13.18
   H2O + Gly-Gln <=> Glycine + L-Glutamine  (cytosol)
   Genes: TALC_RS02050 or TALC_RS06795

11. Gly-Cys aminopeptidase (rxn12844_c0), EC 3.4.11.2
   H2O + Gly-Cys <=> Glycine + L-Cysteine  (cytosol)
   Genes: TALC_RS02050 or TALC_RS06795

12. methionyl aminopeptidase (rxn12634_c0)
   H2O + gly-glu-L <=> L-Glutamate + Glycine  (cytosol)
   Genes: TALC_RS02050 or TALC_RS06795

13. 10-Formyltetrahydrofolate:L-glutamate ligase (ADP-forming) (rxn01210_c0), EC 6.3.2.12, 6.3.2.17
   ATP + L-Glutamate + 10-Formyltetrahydrofolate => ADP + Phosphate + H+ + 10-Formyl-THF-L-glutamate  (cytosol)
   Genes: TALC_RS05340
   KEGG R01654

14. methionyl aminopeptidase (rxn12640_c0)
   H2O + ala-L-glu-L <=> L-Glutamate + L-Alanine  (cytosol)
   Genes: TALC_RS02050 or TALC_RS06795

15. 4-Hydroxy-L-glutamate:2-oxoglutarate aminotransferase (rxn02339_c0), EC 2.6.1.23
   2-Oxoglutarate + 4-Hydroxy-L-glutamate <=> L-Glutamate + 4-Hydroxy-2-oxoglutarate  (cytosol)
   Genes: TALC_RS00830 and TALC_RS02125 and TALC_RS03410
   KEGG R03266

16. methionyl aminopeptidase (rxn12644_c0)
   H2O + ala-L-Thr-L <=> L-Alanine + L-Threonine  (cytosol)
   Genes: TALC_RS02050 or TALC_RS06795

17. aminopeptidase (rxn12639_c0), EC 3.4.13.18
   H2O + Ala-Gln <=> L-Alanine + L-Glutamine  (cytosol)
   Genes: TALC_RS02050 or TALC_RS06795

18. aminopeptidase (rxn12633_c0), EC 3.4.13.18
   H2O + ala-L-asp-L <=> L-Alanine + L-Aspartate  (cytosol)
   Genes: TALC_RS02050 or TALC_RS06795

19. aminopeptidase (rxn12642_c0), EC 3.4.13.18
   H2O + Ala-His <=> L-Alanine + L-Histidine  (cytosol)
   Genes: TALC_RS02050 or TALC_RS06795

20. methionyl aminopeptidase (rxn12636_c0)
   H2O + H+ + met-L-ala-L <=> L-Alanine + L-Methionine  (cytosol)
   Genes: TALC_RS02050 or TALC_RS06795

21. aminopeptidase (rxn12635_c0), EC 3.4.13.18
   H2O + Gly-Met <=> Glycine + L-Methionine  (cytosol)
   Genes: TALC_RS02050 or TALC_RS06795

22. Gly-Leu aminopeptidase (rxn12845_c0), EC 3.4.11.2
   H2O + Gly-Leu <=> Glycine + L-Leucine  (cytosol)
   Genes: TALC_RS02050 or TALC_RS06795

23. methionyl aminopeptidase (rxn12645_c0)
   H2O + gly-asn-L <=> Glycine + L-Asparagine  (cytosol)
   Genes: TALC_RS02050 or TALC_RS06795

24. Threonine dehydrogenase (rxn13847_c0)
   CoA + L-Threonine => Acetyl-CoA + Glycine + H2  (cytosol)

25. pyruvate ferredoxin oxidoreductase (rxn05938_c0), EC 1.2.7.1
   CO2 + Acetyl-CoA + H+ + Reducedferredoxin <=> CoA + Pyruvate + Oxidizedferredoxin  (cytosol)
   Genes: TALC_RS05600 or TALC_RS05585 or TALC_RS05590

26. 2-Acetolactate pyruvate-lyase (carboxylating) (rxn02185_c0), EC 2.2.1.6
   TPP + ALCTT <=> Pyruvate + 2-Hydroxyethyl-ThPP  (cytosol)
   Genes: TALC_RS06765 and TALC_RS06775
   KEGG R03050

27. (S)-2-Aceto-2-hydroxybutanoate pyruvate-lyase (carboxylating) (rxn03194_c0), EC 2.2.1.6
   2-Oxobutyrate + 2-Hydroxyethyl-ThPP <=> TPP + 2-Aceto-2-hydroxybutanoate  (cytosol)
   Genes: TALC_RS06765 and TALC_RS06775
   KEGG R04673

28. isopentadecanoyl-CDPdiacylglycerol:sn-glycerol-3-phosphate 3-phosphatidyltransferase (rxn10262_c0), EC 2.7.8.5
   Glycerol-3-phosphate + CDP-1,2-diisopentadecanoylglycerol <=> CMP + Diisopentadecanoylphosphatidylglycerophosphate  (cytosol)
   Genes: TALC_RS00245

29. 8-methyl-3-oxo-nonanoyl-ACP:NADP+ oxidoreductase (rxn05418_c0), EC 1.1.1.0
   NADPH + H+ + 8-methyl-3-oxo-nonanoyl-ACP <=> NADP + 8-methyl-3-hydroxy-nonanoyl-ACP  (cytosol)
   Genes: TALC_RS04565

30. NAD kinase (dTTP) (rxn10060_c0), EC 2.7.1.23
   NAD + TTP <=> NADP + H+ + dTDP  (cytosol)
   Genes: TALC_RS06985

31. methionyl aminopeptidase (rxn12638_c0)
   H2O + gly-pro-L => Glycine + L-Proline  (cytosol)
   Genes: TALC_RS02050 or TALC_RS06795

32. FACOAL150(anteiso) (rxn05248_c0), EC 6.2.1.3
   ATP + CoA + fa4 => PPi + AMP + fa4coa  (cytosol)
   Genes: TALC_RS01695

33. 3-Hydroxyoctodecanoyl-ACP:NADP+ oxidoreductase (rxn05461_c0), EC 1.1.1.0
   NADPH + H+ + 3-Oxooctodecanoyl-ACP <=> NADP + 3-Hydroxyoctodecanoyl-ACP  (cytosol)
   Genes: TALC_RS04565

34. anteisopentadecanoyl-CDPdiacylglycerol:sn-glycerol-3-phosphate 3-phosphatidyltransferase (rxn10263_c0), EC 2.7.8.5
   Glycerol-3-phosphate + CDP-1,2-dianteisopentadecanoylglycerol <=> CMP + Dianteisopentadecanoylphosphatidylglycerophosphate  (cytosol)
   Genes: TALC_RS00245

35. NCAIR synthetase and NCAIR mutase (rxn05229_c0)
   ATP + H2CO3 + AIR => ADP + Phosphate + H+ + 5'-Phosphoribosyl-4-carboxy-5-aminoimidazole  (cytosol)
   Genes: TALC_RS00160

36. 4-methyl-3-oxo-pentanoyl-ACP:NADP+ oxidoreductase (rxn05410_c0), EC 1.1.1.0
   NADPH + H+ + 4-methyl-3-oxo-pentanoyl-ACP <=> NADP + 4-methyl-3-hydroxy-pentanoyl-ACP  (cytosol)
   Genes: TALC_RS04565

37. 10-methyl-3-oxo-undecanoyl-ACP:NADP+ oxidoreductase (rxn05422_c0), EC 1.1.1.0
   NADPH + H+ + 10-methyl-3-oxo-undecanoyl-ACP <=> NADP + 10-methyl-3-hydroxy-undecanoyl-ACP  (cytosol)
   Genes: TALC_RS04565

38. 4-amino-5-hydroxymethyl-2-methylpyrimidine synthetase (rxn09997_c0)
   H2O + AIR <=> 0.5 O2 + Phosphate + H+ + Glycolaldehyde + Toxopyrimidine  (cytosol)
   Genes: TALC_RS07445

39. Ethanolamine:oxygen oxidoreductase (deaminating) (rxn01072_c0), EC 1.4.3.8
   NH3 + H2O2 + Glycolaldehyde => H2O + O2 + Aminoethanol  (cytosol)
   KEGG R01469

40. RNA transcription (rxn13784_c0)
   => RNA transcription  (cytosol)
   Genes: TALC_RS05395

41. isohexadecanoyl-CDPdiacylglycerol:sn-glycerol-3-phosphate 3-phosphatidyltransferase (rxn10264_c0), EC 2.7.8.5
   Glycerol-3-phosphate + CDP-1,2-diisohexadecanoylglycerol <=> CMP + Diisohexadecanoylphosphatidylglycerophosphate  (cytosol)
   Genes: TALC_RS00245

42. aldehyde dehydrogenase (aminoacetaldehyde, NAD) (rxn05735_c0)
   H2O + NAD + Aminoacetaldehyde => NADH + Glycine + 2 H+  (cytosol)
   Genes: TALC_RS05770

43. aminopeptidase (rxn12643_c0), EC 3.4.13.18
   H2O + Ala-Leu => L-Alanine + L-Leucine  (cytosol)
   Genes: TALC_RS02050 or TALC_RS06795

44. FACOAL170(anteiso) (rxn05251_c0), EC 6.2.1.3
   ATP + CoA + fa12 => PPi + AMP + fa12coa  (cytosol)
   Genes: TALC_RS01695

45. anteisoheptadecanoyl-glycerol-3-phosphate O-acyltransferase (rxn10206_c0), EC 2.3.1.15
   Glycerol-3-phosphate + fa12coa => CoA + 1-anteisoheptadecanoyl-sn-glycerol 3-phosphate  (cytosol)

46. anteisoheptadecanoyl-1-acylglycerol-3-phosphate O-acyltransferase (rxn10215_c0), EC 2.3.1.51
   fa12coa + 1-anteisoheptadecanoyl-sn-glycerol 3-phosphate => CoA + H+ + 1,2-dianteisoheptadecanoyl-sn-glycerol 3-phosphate  (cytosol)

47. anteisoheptadecanoyl-phosphatidate cytidylyltransferase (rxn10221_c0), EC 2.7.7.41
   CTP + 1,2-dianteisoheptadecanoyl-sn-glycerol 3-phosphate => PPi + H+ + CDP-1,2-dianteisoheptadecanoylglycerol  (cytosol)

48. anteisoheptadecanoyl-CDPdiacylglycerol:sn-glycerol-3-phosphate 3-phosphatidyltransferase (rxn10260_c0), EC 2.7.8.5
   Glycerol-3-phosphate + CDP-1,2-dianteisoheptadecanoylglycerol <=> CMP + Dianteisoheptadecanoylphosphatidylglycerophosphate  (cytosol)
   Genes: TALC_RS00245

49. anteisoheptadecanoyl-Phosphatidylglycerophosphate phosphohydrolase (rxn10266_c0), EC 3.1.3.27
   H2O + Dianteisoheptadecanoylphosphatidylglycerophosphate => Phosphate + H+ + Dianteisoheptadecanoylphosphatidylglycerol  (cytosol)

50. anteisoheptadecanoyl-cardiolipin synthase (rxn10338_c0)
   2 Dianteisoheptadecanoylphosphatidylglycerol => Glycerol + Anteisoheptadecanoylcardiolipin (B. subtilis)  (cytosol)

51. anteisoheptadecanoyl-CDPdiacylglycerol-serine O-phosphatidyltransferase (rxn10227_c0), EC 2.7.8.8
   L-Serine + CDP-1,2-dianteisoheptadecanoylglycerol => CMP + 2 H+ + Dianteisoheptadecanoylphosphatidylserine  (cytosol)

52. anteisoheptadecanoyl-phosphatidylserine decarboxylase (rxn10233_c0), EC 4.1.1.65
   2 H+ + Dianteisoheptadecanoylphosphatidylserine => CO2 + Dianteisoheptadecanoylphosphatidylethanolamine  (cytosol)

53. Protein biosynthesis (rxn13782_c0)
   => Protein biosynthesis  (cytosol)
   Genes: TALC_RS06275 and TALC_RS06490 and TALC_RS02145 and TALC_RS06500 and TALC_RS06310 and TALC_RS02485 and TALC_RS04605 and TALC_RS03180 and TALC_RS03270 and TALC_RS06270 and TALC_RS03425 and TALC_RS04350 and TALC_RS05775 and TALC_RS06245 and TALC_RS05785 and TALC_RS06495 and TALC_RS05145 and TALC_RS06485 and TALC_RS02020 and TALC_RS03330 and TALC_RS07675 and TALC_RS01545

54. 14-methyl-3-oxo-pentadecanoyl-ACP:NADP+ oxidoreductase (rxn05430_c0), EC 1.1.1.0
   NADPH + H+ + 14-methyl-3-oxo-pentadecanoyl-ACP <=> NADP + 14-methyl-3-hydroxy-pentadecanoyl-ACP  (cytosol)
   Genes: TALC_RS04565

55. 2-Acetolactate methylmutase (rxn02187_c0), EC 5.4.99.3
   ALCTT <=> 2-Oxo-3-hydroxyisovalerate  (cytosol)
   Genes: TALC_RS06785
   KEGG R03052

56. rxn04132 (rxn04132_c0)
   H2O + 5-Hydroxyisourate => CO2 + H+ + (R)-Allantoin  (cytosol)
   KEGG R06063

57. FACOAL140(ISO) (rxn05247_c0), EC 6.2.1.3
   ATP + CoA + fa1 => PPi + AMP + fa1coa  (cytosol)
   Genes: TALC_RS01695

58. FACOAL170(ISO) (rxn05252_c0), EC 6.2.1.3
   ATP + CoA + fa11 => PPi + AMP + fa11coa  (cytosol)
   Genes: TALC_RS01695

59. isoheptadecanoyl-glycerol-3-phosphate O-acyltransferase (rxn10205_c0), EC 2.3.1.15
   Glycerol-3-phosphate + fa11coa => CoA + 1-isoheptadecanoyl-sn-glycerol 3-phosphate  (cytosol)

60. isoheptadecanoyl-1-acylglycerol-3-phosphate O-acyltransferase (rxn10214_c0), EC 2.3.1.51
   fa11coa + 1-isoheptadecanoyl-sn-glycerol 3-phosphate => CoA + H+ + 1,2-diisoheptadecanoyl-sn-glycerol 3-phosphate  (cytosol)

61. isoheptadecanoyl-phosphatidate cytidylyltransferase (rxn10220_c0), EC 2.7.7.41
   CTP + 1,2-diisoheptadecanoyl-sn-glycerol 3-phosphate => PPi + H+ + CDP-1,2-diisoheptadecanoylglycerol  (cytosol)

62. isoheptadecanoyl-CDPdiacylglycerol:sn-glycerol-3-phosphate 3-phosphatidyltransferase (rxn10259_c0), EC 2.7.8.5
   Glycerol-3-phosphate + CDP-1,2-diisoheptadecanoylglycerol <=> CMP + Diisoheptadecanoylphosphatidylglycerophosphate  (cytosol)
   Genes: TALC_RS00245

63. isoheptadecanoyl-Phosphatidylglycerophosphate phosphohydrolase (rxn10265_c0), EC 3.1.3.27
   H2O + Diisoheptadecanoylphosphatidylglycerophosphate => Phosphate + H+ + Diisoheptadecanoylphosphatidylglycerol  (cytosol)

64. isoheptadecanoyl-cardiolipin synthase (rxn10337_c0)
   2 Diisoheptadecanoylphosphatidylglycerol => Glycerol + Isoheptadecanoylcardiolipin (B. subtilis)  (cytosol)

65. isoheptadecanoyl-CDPdiacylglycerol-serine O-phosphatidyltransferase (rxn10226_c0), EC 2.7.8.8
   L-Serine + CDP-1,2-diisoheptadecanoylglycerol => CMP + 2 H+ + Diisoheptadecanoylphosphatidylserine  (cytosol)

66. isoheptadecanoyl-phosphatidylserine decarboxylase (rxn10232_c0), EC 4.1.1.65
   2 H+ + Diisoheptadecanoylphosphatidylserine => CO2 + Diisoheptadecanoylphosphatidylethanolamine  (cytosol)

67. FACOAL150(ISO) (rxn05249_c0), EC 6.2.1.3
   ATP + CoA + fa3 => PPi + AMP + fa3coa  (cytosol)
   Genes: TALC_RS01695

68. 6-methyl-3-oxo-heptanoyl-ACP:NADP+ oxidoreductase (rxn05414_c0), EC 1.1.1.0
   NADPH + H+ + 6-methyl-3-oxo-heptanoyl-ACP <=> NADP + 6-methyl-3-hydroxy-heptanoyl-ACP  (cytosol)
   Genes: TALC_RS04565

69. rxn04133 (rxn04133_c0)
   H2O + 5-Hydroxyisourate => CO2 + H+ + Allantoin  (cytosol)
   KEGG R06064

70. hydrogen peroxide reductase (thioredoxin) (rxn09296_c0), EC 1.11.1.-
   H2O2 + trdrd => 2 H2O + trdox  (cytosol)
   Genes: TALC_RS07370

71. isotetradecanoyl-CDPdiacylglycerol:sn-glycerol-3-phosphate 3-phosphatidyltransferase (rxn10261_c0), EC 2.7.8.5
   Glycerol-3-phosphate + CDP-1,2-diisotetradecanoylglycerol <=> CMP + Diisotetradecanoylphosphatidylglycerophosphate  (cytosol)
   Genes: TALC_RS00245

72. 12-methyl-3-oxo-tridecanoyl-ACP:NADP+ oxidoreductase (rxn05426_c0), EC 1.1.1.0
   NADPH + H+ + 12-methyl-3-oxo-tridecanoyl-ACP <=> NADP + 12-methyl-3-hydroxy-tridecanoyl-ACP  (cytosol)
   Genes: TALC_RS04565

73. stearoyl-cardiolipin synthase (rxn10336_c0)
   2 Phosphatidylglycerol dioctadecanoyl => Glycerol + Stearoylcardiolipin (B. subtilis)  (cytosol)

74. rxn12060 (rxn12060_c0)
   2 S-Adenosyl-homocysteine + 2 H+ + Theophylline => 2 S-Adenosyl-L-methionine + XAN  (cytosol)
   KEGG R08410

75. Spermidine synthase (rxn13085_c0)
   S-Adenosyl-L-methionine + Putrescine => CO2 + 5-Methylthioadenosine + Spermidine  (cytosol)

76. coproporphyrinogen oxidase (rxn12220_c0)
   2 O2 + 2 H+ + CoproporphyrinogenIII => 2 CO2 + 2 H2O2 + ProtoporphyrinogenIX  (cytosol)

77. D-glucose-6-phosphate aldose-ketose-isomerase (rxn00558_c0), EC 5.3.1.9
   D-glucose-6-phosphate => D-fructose-6-phosphate  (cytosol)
   KEGG R00771

78. sulphite reductase (rxn05902_c0), EC 1.8.7.1
   6 H+ + Sulfite + 3 Reducedferredoxin => 3 H2O + H2S + 3 Oxidizedferredoxin  (cytosol)

79. 2-octaprenyl-6-methoxyphenol hydroxylase (rxn12224_c0)
   O2 + 2-Octaprenyl-6-methoxyphenol => H2O + 2-Octaprenyl-6-methoxy-1,4-benzoquinone  (cytosol)

80. menaquinone biosynthesis protein-related (rxn04675_c0), EC 2.5.1.64, 4.1.1.71, 4.1.3.-
   2-Oxoglutarate + H+ + Isochorismate => CO2 + Pyruvate + SHCHC  (cytosol)

81. rxn12008 (rxn12008_c0), EC 2.5.1.-
   Isopentenyldiphosphate + all-trans-Heptaprenyl diphosphate => PPi + H+ + Farnesylfarnesylgeraniol  (cytosol)
   KEGG R05611

82. Hexadecanoyl-[acyl-carrier protein]:malonyl-CoA  C-acyltransferase (rxn13838_c0)
   NADH + H+ + Hexadecenoyl-ACP => NAD + Palmitoyl-ACP  (cytosol)

83. 2-octaprenylphenol hydroxylase (rxn12225_c0)
   O2 + 2 2-Octaprenylphenol => 2 2-Octaprenyl-6-hydroxyphenol  (cytosol)

84. 2-dehydropantoate formaldehyde-lyase (3-methyl-2-oxobutanoate-forming) (rxn00905_c0), EC 2.1.2.11, 4.1.2.12
   Formaldehyde + 3-Methyl-2-oxobutanoate => 2-Dehydropantoate  (cytosol)
   KEGG R01216

85. 4-hydroxy-benzyl-alcohol dehydrogenase (rxn12239_c0)
   NAD + 4-Hydroxy-benzylalcohol => NADH + H+ + p-Hydroxybenzaldehyde  (cytosol)

86. 13-methyl-3-oxo-tetra-decanoyl-ACP:NADP+ oxidoreductase (rxn05401_c0), EC 1.1.1.0
   NADPH + H+ + 13-methyl-3-oxo-tetra-decanoyl-ACP <=> NADP + 13-methyl-3-hydroxy-tetra-decanoyl-ACP  (cytosol)
   Genes: TALC_RS04565

87. 13-methyl-3-hydroxy-tetra-decanoyl-ACP hydro-lyase (rxn05402_c0), EC 4.2.1.0
   13-methyl-3-hydroxy-tetra-decanoyl-ACP => H2O + 13-methyl-trans-tetra-dec-2-enoyl-ACP  (cytosol)

88. 13-methyl-trans-tetra-dec-2-enoyl-ACP:NAD+ oxidoreductase (A-specific) (rxn05443_c0), EC 1.3.1.0
   NADH + H+ + 13-methyl-trans-tetra-dec-2-enoyl-ACP => NAD + 13-methyl-tetra-decanoyl-ACP  (cytosol)

89. 13-methyl-tetra-decanoyl-ACP:malonyl-[acyl-carrier-protein] C-acyltransferase (decarboxylating) (rxn05404_c0), EC 2.3.1.0
   Malonyl-acyl-carrierprotein- + 13-methyl-tetra-decanoyl-ACP => CO2 + ACP + 15-methyl-3-oxo-hexa-decanoyl-ACP  (cytosol)

90. 3-methylbutanoyl-CoA:[acyl-carrier-protein] transferase (rxn05383_c0), EC 2.3.1.0
   Isovaleryl-CoA + ACP => CoA + H+ + isovaleryl-ACP  (cytosol)

91. 3-methylbutanoyl-ACP:malonyl-[acyl-carrier-protein] C-acyltransferase (decarboxylating) (rxn05384_c0), EC 2.3.1.0
   Malonyl-acyl-carrierprotein- + isovaleryl-ACP => CO2 + ACP + 5-methyl-3-oxo-hexanoyl-ACP  (cytosol)

92. 2-methylbutanoyl-CoA:[acyl-carrier-protein] transferase (rxn05358_c0), EC 2.3.1.0
   2-Methylbutyryl-CoA + ACP => CoA + H+ + 2-methylbutyryl-ACP  (cytosol)

93. 4-methyl-3-oxo-hexanoyl-ACP:malonyl-[acyl-carrier-protein] C-acyltransferase (decarboxylating) (rxn05359_c0), EC 2.3.1.0
   Malonyl-acyl-carrierprotein- + 2-methylbutyryl-ACP => CO2 + ACP + 4-methyl-3-oxo-hexanoyl-ACP  (cytosol)

94. 4-methyl-3-oxo-hexanoyl-ACP:NADP+ oxidoreductase (rxn05360_c0), EC 1.1.1.0
   NADPH + H+ + 4-methyl-3-oxo-hexanoyl-ACP <=> NADP + 4-methyl-3-hydroxy-hexanoyl-ACP  (cytosol)
   Genes: TALC_RS04565

95. 4-methyl-3-hydroxy-hexanoyl-ACP hydro-lyase (rxn05361_c0), EC 4.2.1.0
   4-methyl-3-hydroxy-hexanoyl-ACP => H2O + 4-methyl-trans-hex-2-enoyl-ACP  (cytosol)

96. 4-methyl-trans-hex-2-enoyl-ACP:NADP+ oxidoreductase (A-specific) (rxn05362_c0), EC 1.3.1.0
   NADPH + H+ + 4-methyl-trans-hex-2-enoyl-ACP => NADP + 4-methyl-hexanoyl-ACP  (cytosol)

97. 4-methyl-hexanoyl-ACP:malonyl-[acyl-carrier-protein] C-acyltransferase (decarboxylating) (rxn05363_c0), EC 2.3.1.0
   Malonyl-acyl-carrierprotein- + 4-methyl-hexanoyl-ACP => CO2 + ACP + 6-methyl-3-oxo-octanoyl-ACP  (cytosol)

98. 6-methyl-3-oxo-octanoyl-ACP:NADP+ oxidoreductase (rxn05364_c0), EC 1.1.1.0
   NADPH + H+ + 6-methyl-3-oxo-octanoyl-ACP <=> NADP + 6-methyl-3-hydroxy-octanoyl-ACP  (cytosol)
   Genes: TALC_RS04565

99. 6-methyl-3-hydroxy-octanoyl-ACP hydro-lyase (rxn05365_c0), EC 4.2.1.0
   6-methyl-3-hydroxy-octanoyl-ACP => H2O + 6-methyl-trans-oct-2-enoyl-ACP  (cytosol)

100. 6-methyl-trans-oct-2-enoyl-ACP:NADP+ oxidoreductase (A-specific) (rxn05366_c0), EC 1.3.1.0
   NADPH + H+ + 6-methyl-trans-oct-2-enoyl-ACP => NADP + 6-methyl-octanoyl-ACP  (cytosol)

101. 6-methyl-octanoyl-ACP:malonyl-[acyl-carrier-protein] C-acyltransferase (decarboxylating) (rxn05367_c0), EC 2.3.1.0
   Malonyl-acyl-carrierprotein- + 6-methyl-octanoyl-ACP => CO2 + ACP + 8-methyl-3-oxo-decanoyl-ACP  (cytosol)

102. 8-methyl-3-oxo-decanoyl-ACP:NADP+ oxidoreductase (rxn05368_c0), EC 1.1.1.0
   NADPH + H+ + 8-methyl-3-oxo-decanoyl-ACP <=> NADP + 8-methyl-3-hydroxy-decanoyl-ACP  (cytosol)
   Genes: TALC_RS04565

103. 8-methyl-3-hydroxy-decanoyl-ACP hydro-lyase (rxn05369_c0), EC 4.2.1.0
   8-methyl-3-hydroxy-decanoyl-ACP => H2O + 8-methyl-trans-dec-2-enoyl-ACP  (cytosol)

104. 8-methyl-trans-dec-2-enoyl-ACP:NADP+ oxidoreductase (A-specific) (rxn05370_c0), EC 1.3.1.0
   NADPH + H+ + 8-methyl-trans-dec-2-enoyl-ACP => NADP + 8-methyl-decanoyl-ACP  (cytosol)

105. 8-methyl-decanoyl-ACP:malonyl-[acyl-carrier-protein] C-acyltransferase (decarboxylating) (rxn05371_c0), EC 2.3.1.0
   Malonyl-acyl-carrierprotein- + 8-methyl-decanoyl-ACP => CO2 + ACP + 10-methyl-3-oxo-dodecanoyl-ACP  (cytosol)

106. 10-methyl-3-oxo-dodecanoyl-ACP:NADP+ oxidoreductase (rxn05372_c0), EC 1.1.1.0
   NADPH + H+ + 10-methyl-3-oxo-dodecanoyl-ACP <=> NADP + 10-methyl-3-hydroxy-dodecanoyl-ACP  (cytosol)
   Genes: TALC_RS04565

107. 10-methyl-3-hydroxy-dodecanoyl-ACP hydro-lyase (rxn05373_c0), EC 4.2.1.0
   10-methyl-3-hydroxy-dodecanoyl-ACP => H2O + 10-methyl-trans-dodec-2-enoyl-ACP  (cytosol)

108. 10-methyl-trans-dodec-2-enoyl-ACP:NADP+ oxidoreductase (A-specific) (rxn05374_c0), EC 1.3.1.0
   NADPH + H+ + 10-methyl-trans-dodec-2-enoyl-ACP => NADP + 10-methyl-dodecanoyl-ACP  (cytosol)

109. 10-methyl-dodecanoyl-ACP:malonyl-[acyl-carrier-protein] C-acyltransferase (decarboxylating) (rxn05375_c0), EC 2.3.1.0
   Malonyl-acyl-carrierprotein- + 10-methyl-dodecanoyl-ACP => CO2 + ACP + 12-methyl-3-oxo-tetra-decanoyl-ACP  (cytosol)

110. 12-methyl-3-oxo-tetra-decanoyl-ACP:NADP+ oxidoreductase (rxn05376_c0), EC 1.1.1.0
   NADPH + H+ + 12-methyl-3-oxo-tetra-decanoyl-ACP <=> NADP + 12-methyl-3-hydroxy-tetra-decanoyl-ACP  (cytosol)
   Genes: TALC_RS04565

111. 12-methyl-3-hydroxy-tetra-decanoyl-ACP hydro-lyase (rxn05377_c0), EC 4.2.1.0
   12-methyl-3-hydroxy-tetra-decanoyl-ACP => H2O + 12-methyl-trans-tetra-dec-2-enoyl-ACP  (cytosol)

112. 12-methyl-trans-tetra-dec-2-enoyl-ACP:NAD+ oxidoreductase (A-specific) (rxn05437_c0), EC 1.3.1.0
   NADH + H+ + 12-methyl-trans-tetra-dec-2-enoyl-ACP => NAD + 12-methyl-tetra-decanoyl-ACP  (cytosol)

113. 12-methyl-tetra-decanoyl-ACP:malonyl-[acyl-carrier-protein] C-acyltransferase (decarboxylating) (rxn05379_c0), EC 2.3.1.0
   Malonyl-acyl-carrierprotein- + 12-methyl-tetra-decanoyl-ACP => CO2 + ACP + 14-methyl-3-oxo-hexa-decanoyl-ACP  (cytosol)

114. 14-methyl-3-oxo-hexa-decanoyl-ACP:NADP+ oxidoreductase (rxn05380_c0), EC 1.1.1.0
   NADPH + H+ + 14-methyl-3-oxo-hexa-decanoyl-ACP <=> NADP + 14-methyl-3-hydroxy-hexa-decanoyl-ACP  (cytosol)
   Genes: TALC_RS04565

115. 14-methyl-3-hydroxy-hexa-decanoyl-ACP hydro-lyase (rxn05381_c0), EC 4.2.1.0
   14-methyl-3-hydroxy-hexa-decanoyl-ACP => H2O + 14-methyl-trans-hexa-dec-2-enoyl-ACP  (cytosol)

116. 14-methyl-trans-hexa-dec-2-enoyl-ACP:NADP+ oxidoreductase (A-specific) (rxn05382_c0), EC 1.3.1.0
   NADPH + H+ + 14-methyl-trans-hexa-dec-2-enoyl-ACP => NADP + 14-methyl-hexa-decanoyl-ACP  (cytosol)

117. 14-methyl-hexa-decanoyl-ACP:[acyl-carrier-protein] transferase (rxn05452_c0), EC 2.3.1.0
   CoA + 2 H+ + 14-methyl-hexa-decanoyl-ACP => fa12coa + ACP  (cytosol)

118. 5-methyl-3-oxo-hexanoyl-ACP:NADP+ oxidoreductase (rxn05385_c0), EC 1.1.1.0
   NADPH + H+ + 5-methyl-3-oxo-hexanoyl-ACP <=> NADP + 5-methyl-3-hydroxy-hexanoyl-ACP  (cytosol)
   Genes: TALC_RS04565

119. 5-methyl-3-hydroxy-hexanoyl-ACP hydro-lyase (rxn05386_c0), EC 4.2.1.0
   5-methyl-3-hydroxy-hexanoyl-ACP => H2O + 5-methyl-trans-hex-2-enoyl-ACP  (cytosol)

120. 5-methyl-trans-hex-2-enoyl-ACP:NAD+ oxidoreductase (A-specific) (rxn05439_c0), EC 1.3.1.0
   NADH + H+ + 5-methyl-trans-hex-2-enoyl-ACP => NAD + 5-methyl-hexanoyl-ACP  (cytosol)

121. 5-methyl-hexanoyl-ACP:malonyl-[acyl-carrier-protein] C-acyltransferase (decarboxylating) (rxn05388_c0), EC 2.3.1.0
   Malonyl-acyl-carrierprotein- + 5-methyl-hexanoyl-ACP => CO2 + ACP + 7-methyl-3-oxo-octanoyl-ACP  (cytosol)

122. 7-methyl-3-oxo-octanoyl-ACP:NADP+ oxidoreductase (rxn05389_c0), EC 1.1.1.0
   NADPH + H+ + 7-methyl-3-oxo-octanoyl-ACP <=> NADP + 7-methyl-3-hydroxy-octanoyl-ACP  (cytosol)
   Genes: TALC_RS04565

123. 7-methyl-3-hydroxy-octanoyl-ACP hydro-lyase (rxn05390_c0), EC 4.2.1.0
   7-methyl-3-hydroxy-octanoyl-ACP => H2O + 7-methyl-trans-oct-2-enoyl-ACP  (cytosol)

124. 7-methyl-trans-oct-2-enoyl-ACP:NAD+ oxidoreductase (A-specific) (rxn05440_c0), EC 1.3.1.0
   NADH + H+ + 7-methyl-trans-oct-2-enoyl-ACP => NAD + 7-methyl-octanoyl-ACP  (cytosol)

125. 7-methyl-octanoyl-ACP:malonyl-[acyl-carrier-protein] C-acyltransferase (decarboxylating) (rxn05392_c0), EC 2.3.1.0
   Malonyl-acyl-carrierprotein- + 7-methyl-octanoyl-ACP => CO2 + ACP + 9-methyl-3-oxo-decanoyl-ACP  (cytosol)

126. 9-methyl-3-oxo-decanoyl-ACP:NADP+ oxidoreductase (rxn05393_c0), EC 1.1.1.0
   NADPH + H+ + 9-methyl-3-oxo-decanoyl-ACP <=> NADP + 9-methyl-3-hydroxy-decanoyl-ACP  (cytosol)
   Genes: TALC_RS04565

127. 9-methyl-3-hydroxy-decanoyl-ACP hydro-lyase (rxn05394_c0), EC 4.2.1.0
   9-methyl-3-hydroxy-decanoyl-ACP => H2O + 9-methyl-trans-dec-2-enoyl-ACP  (cytosol)

128. 9-methyl-trans-dec-2-enoyl-ACP:NAD+ oxidoreductase (A-specific) (rxn05441_c0), EC 1.3.1.0
   NADH + H+ + 9-methyl-trans-dec-2-enoyl-ACP => NAD + 9-methyl-decanoyl-ACP  (cytosol)

129. 9-methyl-decanoyl-ACP:malonyl-[acyl-carrier-protein] C-acyltransferase (decarboxylating) (rxn05396_c0), EC 2.3.1.0
   Malonyl-acyl-carrierprotein- + 9-methyl-decanoyl-ACP => CO2 + ACP + 11-methyl-3-oxo-dodecanoyl-ACP  (cytosol)

130. 11-methyl-3-oxo-dodecanoyl-ACP:NADP+ oxidoreductase (rxn05397_c0), EC 1.1.1.0
   NADPH + H+ + 11-methyl-3-oxo-dodecanoyl-ACP <=> NADP + 11-methyl-3-hydroxy-dodecanoyl-ACP  (cytosol)
   Genes: TALC_RS04565

131. 11-methyl-3-hydroxy-dodecanoyl-ACP hydro-lyase (rxn05398_c0), EC 4.2.1.0
   11-methyl-3-hydroxy-dodecanoyl-ACP => H2O + 11-methyl-trans-dodec-2-enoyl-ACP  (cytosol)

132. 11-methyl-trans-dodec-2-enoyl-ACP:NAD+ oxidoreductase (A-specific) (rxn05442_c0), EC 1.3.1.0
   NADH + H+ + 11-methyl-trans-dodec-2-enoyl-ACP => NAD + 11-methyl-dodecanoyl-ACP  (cytosol)

133. 11-methyl-dodecanoyl-ACP:malonyl-[acyl-carrier-protein] C-acyltransferase (decarboxylating) (rxn05400_c0), EC 2.3.1.0
   Malonyl-acyl-carrierprotein- + 11-methyl-dodecanoyl-ACP => CO2 + ACP + 13-methyl-3-oxo-tetra-decanoyl-ACP  (cytosol)

134. 15-methyl-3-oxo-hexa-decanoyl-ACP:NADP+ oxidoreductase (rxn05405_c0), EC 1.1.1.0
   NADPH + H+ + 15-methyl-3-oxo-hexa-decanoyl-ACP <=> NADP + 15-methyl-3-hydroxy-hexa-decanoyl-ACP  (cytosol)
   Genes: TALC_RS04565

135. 15-methyl-3-hydroxy-hexa-decanoyl-ACP hydro-lyase (rxn05406_c0), EC 4.2.1.0
   15-methyl-3-hydroxy-hexa-decanoyl-ACP => H2O + 15-methyl-trans-hexa-dec-2-enoyl-ACP  (cytosol)

136. 15-methyl-trans-hexa-dec-2-enoyl-ACP:NADP+ oxidoreductase (A-specific) (rxn05407_c0), EC 1.3.1.0
   NADPH + H+ + 15-methyl-trans-hexa-dec-2-enoyl-ACP => NADP + 15-methyl-hexa-decanoyl-ACP  (cytosol)

137. 15-methyl-hexa-decanoyl-ACP:[acyl-carrier-protein] transferase (rxn05454_c0), EC 2.3.1.0
   CoA + 2 H+ + 15-methyl-hexa-decanoyl-ACP => fa11coa + ACP  (cytosol)

Genes: TALC_RS01695, TALC_RS02830, TALC_RS03245, TALC_RS01115, TALC_RS07435, TALC_RS07440, TALC_RS05360, TALC_RS02050, TALC_RS06795, TALC_RS05340, TALC_RS00245, TALC_RS04565, TALC_RS06985, TALC_RS05600, TALC_RS05585, TALC_RS05590, TALC_RS00160, TALC_RS07445, TALC_RS05395, TALC_RS05770, TALC_RS06275, TALC_RS06490, TALC_RS02145, TALC_RS06500, TALC_RS06310, TALC_RS02485, TALC_RS04605, TALC_RS03180, TALC_RS03270, TALC_RS06270, TALC_RS03425, TALC_RS04350, TALC_RS05775, TALC_RS06245, TALC_RS05785, TALC_RS06495, TALC_RS05145, TALC_RS06485, TALC_RS02020, TALC_RS03330, TALC_RS07675, TALC_RS01545, TALC_RS00830, TALC_RS02125, TALC_RS03410, TALC_RS06785, TALC_RS06765, TALC_RS06775, TALC_RS07370